Organism: Solanum tuberosum
Source: MapMan bin assignment (Mercator4 v7, UniTato)

Genes assigned to this bin (1):
- Soltu.DM.10G020430

MapMan bin: External stimuli response > light > red/far red light > phytochrome signalling > regulatory protein *(FHY1/FHL)
Identifier: 26.1.1.2.4
Parent bin: External stimuli response > light > red/far red light > phytochrome signalling
